FAD biosynthesis in Heyndrickxia camelliae

Class: Cofactor biosynthesis. Proteins placed by automatic annotation (unreviewed entries).

Sub-pathway: FAD from FMN
Step 1 of 1: FAD synthase (EC 2.7.7.2); riboflavin kinase (EC 2.7.1.26). Genes: CWO92_03325 (A0A2N3LR59)
  FMN + ATP + H(+) = FAD + diphosphate [RHEA:17237]
  riboflavin + ATP = FMN + ADP + H(+) [RHEA:14357]
